# Carbon fixation pathways in prokaryotes - Christiangramia salexigens
KEGG pathway grl00720
Organism: Christiangramia salexigens (Prokaryotes > Bacteria > Bacteroidota > Christiangramia)
Projected from a reference pathway through KEGG orthologs, so not all of it need apply to this organism.
Class: Metabolism > Energy metabolism

## Reductive citrate cycle (Arnon-Buchanan cycle) (module M00173, partly present)
Step 1: Acetyl-CoA => Pyruvate. Reaction R01196 or R10866. No gene is listed for this step.
Step 2: Pyruvate => Phosphoenolpyruvate. Reaction R00199 or R00206. No gene is listed for this step.
Step 3: Phosphoenolpyruvate => Oxaloacetate. Orthophosphate + Oxaloacetate <=> H2O + Phosphoenolpyruvate + CO2 (R00345, EC 4.1.1.31). Catalysed by phosphoenolpyruvate carboxylase: LPB144_04085.
Step 4: Oxaloacetate => (S)-Malate. (S)-Malate + NAD+ <=> Oxaloacetate + NADH + H+ (R00342, EC 1.1.1.37). Catalysed by malate dehydrogenase: LPB144_12860.
Step 5: (S)-Malate <=> Fumarate. (S)-Malate <=> Fumarate + H2O (R01082, EC 4.2.1.2). Catalysed by fumarate hydratase, class II: LPB144_03000.
Step 6: Fumarate <=> Succinate. Quinone + Succinate <=> Hydroquinone + Fumarate (R02164, EC 1.3.5.1). Catalysed by succinate dehydrogenase flavoprotein subunit: sdhA (LPB144_11120); succinate dehydrogenase iron-sulfur subunit: LPB144_11115; succinate dehydrogenase cytochrome b subunit: LPB144_11125.
Step 7: Succinate => Succinyl-CoA. ATP + Succinate + CoA <=> ADP + Orthophosphate + Succinyl-CoA (R00405, EC 6.2.1.5). Catalysed by succinyl-CoA synthetase alpha subunit: LPB144_03175; succinyl-CoA synthetase beta subunit: LPB144_00950.
Step 8: Succinyl-CoA => 2-Oxoglutarate. Reaction R01197. No gene is listed for this step.
Step 9: 2-Oxoglutarate => Isocitrate. Isocitrate + NADP+ <=> 2-Oxoglutarate + CO2 + NADPH + H+ (R00267, EC 1.1.1.42). Catalysed by isocitrate dehydrogenase: LPB144_00420.
Step 10: Isocitrate => cis-Aconitate. Isocitrate <=> cis-Aconitate + H2O (R01900, EC 4.2.1.3). Catalysed by aconitate hydratase A / 2-methylisocitrate dehydratase: LPB144_00235.
Step 11: cis-Aconitate => Citrate. Citrate <=> cis-Aconitate + H2O (R01325, EC 4.2.1.3). Catalysed by aconitate hydratase A / 2-methylisocitrate dehydratase: LPB144_00235.
Step 12: Citrate => (3S)-Citryl-CoA. Reaction R01322. No gene is listed for this step.
Step 13: (3S)-Citryl-CoA => Oxaloacetate + Acetyl-CoA. Reaction R00354. No gene is listed for this step.

## Further reactions
* Acetyl-CoA => Malonyl-CoA. ATP + Acetyl-CoA + HCO3- <=> ADP + Orthophosphate + Malonyl-CoA (R00742, EC 6.4.1.2). Catalysed by acetyl-CoA carboxylase, biotin carboxylase subunit: LPB144_10255; acetyl-CoA carboxylase carboxyl transferase subunit alpha: LPB144_00335; acetyl-CoA carboxylase carboxyl transferase subunit beta: LPB144_07320; acetyl-CoA carboxylase biotin carboxyl carrier protein: LPB144_10260.
* (S)-Methylmalonyl-CoA => (R)-Methylmalonyl-CoA. (R)-Methylmalonyl-CoA <=> (S)-Methylmalonyl-CoA (R02765, EC 5.1.99.1). Catalysed by methylmalonyl-CoA/ethylmalonyl-CoA epimerase: LPB144_10300.
* (R)-Methylmalonyl-CoA <=> Succinyl-CoA (R00833, EC 5.4.99.2). Catalysed by methylmalonyl-CoA mutase: LPB144_01220, LPB144_01225.
* Acetoacetyl-CoA => Acetyl-CoA. 2 Acetyl-CoA <=> CoA + Acetoacetyl-CoA (R00238, EC 2.3.1.9). Catalysed by acetyl-CoA C-acetyltransferase: LPB144_03990.
* 10-Formyltetrahydrofolate => 5,10-Methenyltetrahydrofolate. 5,10-Methenyltetrahydrofolate + H2O <=> 10-Formyltetrahydrofolate + H+ (R01655, EC 3.5.4.9). Catalysed by methylenetetrahydrofolate dehydrogenase (NADP+) / methenyltetrahydrofolate cyclohydrolase: LPB144_12665.
* 5,10-Methenyltetrahydrofolate => 5,10-Methylenetetrahydrofolate. 5,10-Methylenetetrahydrofolate + NADP+ <=> 5,10-Methenyltetrahydrofolate + NADPH (R01220, EC 1.5.1.5). Catalysed by methylenetetrahydrofolate dehydrogenase (NADP+) / methenyltetrahydrofolate cyclohydrolase: LPB144_12665.
* 5,10-Methylenetetrahydrofolate => 5-Methyltetrahydrofolate. 5-Methyltetrahydrofolate + NAD+ <=> 5,10-Methylenetetrahydrofolate + NADH + H+ (R07168, EC 1.5.1.54). Catalysed by methylenetetrahydrofolate reductase (NADH): LPB144_07570.
* Acetate => Acetyl-CoA. ATP + Acetate + CoA <=> AMP + Diphosphate + Acetyl-CoA (R00235, EC 6.2.1.1). Catalysed by acetyl-CoA synthetase: LPB144_02535.
